A KEGG organism pathway
Organism: Ralstonia mannitolilytica (Prokaryotes > Bacteria > Betaproteobacteria > Ralstonia)
The steps and any description are KEGG's general ones. This genome's genes are matched to them by orthology.
Only part of this genome's gene assignments is listed here.

## Reaction sequence 1 (genes listed for only part of it)
Step 1: UDP-N-acetyl-alpha-D-glucosamine => UDP-3-O-(3-hydroxytetradecanoyl)-N-acetylglucosamine. (3R)-3-Hydroxytetradecanoyl-[acyl-carrier protein] + UDP-N-acetyl-alpha-D-glucosamine <=> Acyl-carrier protein + UDP-3-O-(3-hydroxytetradecanoyl)-N-acetylglucosamine (R04567, EC 2.3.1.129). Catalysed by UDP-N-acetylglucosamine acyltransferase: TK49_11215.
Step 2: UDP-3-O-(3-hydroxytetradecanoyl)-N-acetylglucosamine => UDP-3-O-(3-hydroxytetradecanoyl)-D-glucosamine. UDP-3-O-(3-hydroxytetradecanoyl)-N-acetylglucosamine + H2O <=> UDP-3-O-(3-hydroxytetradecanoyl)-D-glucosamine + Acetate (R04587, EC 3.5.1.108). Catalysed by UDP-3-O-[3-hydroxymyristoyl] N-acetylglucosamine deacetylase: TK49_06215.
Step 3: UDP-3-O-(3-hydroxytetradecanoyl)-D-glucosamine => UDP-2,3-bis(3-hydroxytetradecanoyl)glucosamine. UDP-3-O-(3-hydroxytetradecanoyl)-D-glucosamine + (3R)-3-Hydroxytetradecanoyl-[acyl-carrier protein] <=> UDP-2,3-bis(3-hydroxytetradecanoyl)glucosamine + Acyl-carrier protein (R04550, EC 2.3.1.191). Catalysed by UDP-3-O-[3-hydroxymyristoyl] glucosamine N-acyltransferase: TK49_11205.
Step 4: UDP-2,3-bis(3-hydroxytetradecanoyl)glucosamine => Lipid X. UDP-2,3-bis(3-hydroxytetradecanoyl)glucosamine + H2O <=> UMP + Lipid X (R04549, EC 3.6.1.54). Catalysed by UDP-2,3-diacylglucosamine hydrolase: TK49_09905.
Step 5: UDP-2,3-bis(3-hydroxytetradecanoyl)glucosamine + Lipid X => Lipid A disaccharide. UDP-2,3-bis(3-hydroxytetradecanoyl)glucosamine + Lipid X <=> UDP + Lipid A disaccharide (R04606, EC 2.4.1.182). Catalysed by lipid-A-disaccharide synthase: TK49_11220.
Step 6: Lipid A disaccharide => 2,3,2'3'-Tetrakis(3-hydroxytetradecanoyl)-D-glucosaminyl-1,6-beta-D-glucosamine 1,4'-bisphosphate. ATP + Lipid A disaccharide <=> ADP + 2,3,2'3'-Tetrakis(3-hydroxytetradecanoyl)-D-glucosaminyl-1,6-beta-D-glucosamine 1,4'-bisphosphate (R04657, EC 2.7.1.130). Catalysed by tetraacyldisaccharide 4'-kinase: TK49_15890.
Step 7: 2,3,2'3'-Tetrakis(3-hydroxytetradecanoyl)-D-glucosaminyl-1,6-beta-D-glucosamine 1,4'-bisphosphate => 3-Deoxy-D-manno-octulosonyl-lipid IV(A). 2,3,2'3'-Tetrakis(3-hydroxytetradecanoyl)-D-glucosaminyl-1,6-beta-D-glucosamine 1,4'-bisphosphate + CMP-3-deoxy-D-manno-octulosonate <=> 3-Deoxy-D-manno-octulosonyl-lipid IV(A) + CMP (R04658, EC 2.4.99.12). Catalysed by 3-deoxy-D-manno-octulosonic-acid transferase: TK49_07540.
Step 8: 3-Deoxy-D-manno-octulosonyl-lipid IV(A) => KDO2-lipid IVA. 3-Deoxy-D-manno-octulosonyl-lipid IV(A) + CMP-3-deoxy-D-manno-octulosonate <=> KDO2-lipid IVA + CMP (R05074, EC 2.4.99.13). Catalysed by 3-deoxy-D-manno-octulosonic-acid transferase: TK49_07540.
Step 9: KDO2-lipid IVA => Lauroyl-KDO2-lipid IV(A). Dodecanoyl-[acyl-carrier protein] + KDO2-lipid IVA <=> Lauroyl-KDO2-lipid IV(A) + Acyl-carrier protein (R05146, EC 2.3.1.241). Catalysed by Kdo2-lipid IVA lauroyltransferase/acyltransferase: TK49_03765, TK49_03770, TK49_16955.
Step 10: Lauroyl-KDO2-lipid IV(A) => KDO2-lipid A. Reaction R05075.

## Further reactions
- Lipid IVB => Deacyl-lipid IVB. Lipid IVB + H2O <=> Deacyl-lipid IVB + (R)-3-Hydroxymyristic acid (R12198, EC 3.1.1.-). Catalysed by lipid A 3-O-deacylase: TK49_21370.
- 2,3,2'3'-Tetrakis(3-hydroxytetradecanoyl)-D-glucosaminyl-1,6-beta-D-glucosamine 1,4'-bisphosphate => Deacyl-lipid IVA. 2,3,2'3'-Tetrakis(3-hydroxytetradecanoyl)-D-glucosaminyl-1,6-beta-D-glucosamine 1,4'-bisphosphate + H2O <=> Deacyl-lipid IVA + (R)-3-Hydroxymyristic acid (R12199, EC 3.1.1.-). Catalysed by lipid A 3-O-deacylase: TK49_21370.
- KDO2-lipid A => (S)-2-Hydroxymyristate-modified lipid A. KDO2-lipid A + 2-Oxoglutarate + Oxygen <=> (S)-2-Hydroxymyristate-modified lipid A + Succinate + CO2 (R12210, EC 1.14.11.-). Catalysed by beta-hydroxylase: TK49_13320.
- Octadecanoyl-[acyl-carrier protein] + H. pylori KDO2-lipid IVA <=> Stearoyl-KDO2-lipid IVA + Acyl-carrier protein (R12193, EC 2.3.1.-). Catalysed by Kdo2-lipid IVA lauroyltransferase/acyltransferase: TK49_03765, TK49_03770, TK49_16955.
- 3-Deoxy-D-manno-octulosonyl-lipid IV(A) + CMP-3-deoxy-D-manno-octulosonate <=> Di[3-deoxy-D-manno-octulosonyl]-lipid IV(A) + CMP (R06285, EC 2.4.99.13). Catalysed by 3-deoxy-D-manno-octulosonic-acid transferase: TK49_07540.

## Other genes on the map
- TK49_07535: glycosyl transferase family 1 [K02841; EC 2.4.99.23]
- TK49_06945: ADP-heptose--LPS heptosyltransferase [K02843; EC 2.4.99.24]

The pathway described above: Lipopolysaccharide biosynthesis - Ralstonia mannitolilytica
KEGG pathway rmn00540
Class: Metabolism > Glycan biosynthesis and metabolism

Lipopolysaccharide (LPS) is the major component of the outer membrane of Gram-negative bacteria consisting of three domains: a hydrophobic anchor called lipid A, a non-repeating core oligosaccharide (OS) and a repetitive glycan polymer called O-antigen or O-polysaccharide (O-PS). The enzymes for the biosynthesis of lipid A are well conserved among Gram-negative bacterial species. The core OS connecting lipid A with O-antigen is divided into inner and outer parts. Five core types, K-12 and R1-R4, are identified in Escherichia coli, with the common inner part composed of Kdo (ketodeoxyoctulosonic acid) and Hep (heptose) residues and the outer part made of various sugar residues. O-antigen is the most variable part used for serotyping of pathogenic Escherichia coli, where about 170 types are known. All three domains are involved in toxicity, pathogenicity, antimicrobial resistance and other activities.
